Organism: Campylobacter estrildidarum. Proteins placed by automatic annotation (unreviewed entries).

Sub-pathway: FMN from riboflavin (ATP route)
Step 1 of 1: riboflavin kinase (EC 2.7.1.26); FAD synthase (EC 2.7.7.2). Genes: CQA69_01970 (A0A4U7BU06)
  riboflavin + ATP = FMN + ADP + H(+) [RHEA:14357]
  FMN + ATP + H(+) = FAD + diphosphate [RHEA:17237]

Pathway: FMN biosynthesis (cofactor biosynthesis) in Campylobacter estrildidarum.
